# Glycerophospholipid metabolism - Aliisedimentitalea scapharcae
KEGG pathway asca00564
Organism: Aliisedimentitalea scapharcae (Prokaryotes > Bacteria > Alphaproteobacteria > Aliisedimentitalea)
Genes are placed on KEGG's reference pathway by orthology. The organism may not use every step.
Class: Metabolism > Lipid metabolism

## Phosphatidylethanolamine (PE) biosynthesis, PA => PS => PE (module M00093, complete in this genome)
Step 1: Phosphatidate => CDP-diacylglycerol. CTP + Phosphatidate <=> Diphosphate + CDP-diacylglycerol (R01799, EC 2.7.7.41). Catalysed by phosphatidate cytidylyltransferase: QEZ52_11305.
Step 2: CDP-diacylglycerol => Phosphatidylserine. CDP-diacylglycerol + L-Serine <=> CMP + Phosphatidylserine (R01800, EC 2.7.8.8). Catalysed by CDP-diacylglycerol---serine O-phosphatidyltransferase: QEZ52_07375, pssA (QEZ52_10770).
Step 3: Phosphatidylserine => Phosphatidylethanolamine. Phosphatidylserine <=> Phosphatidylethanolamine + CO2 (R02055, EC 4.1.1.65). Catalysed by phosphatidylserine decarboxylase: QEZ52_10765.

## Further reactions
* 1,2-Diacyl-sn-glycerol => Phosphatidate. ATP + 1,2-Diacyl-sn-glycerol <=> ADP + Phosphatidate (R02240, EC 2.7.1.107). Catalysed by diacylglycerol kinase (ATP): QEZ52_08520.
* sn-Glycerol 3-phosphate <=> Glycerone phosphate. sn-Glycerol 3-phosphate + NAD+ <=> Glycerone phosphate + NADH + H+ (R00842, EC 1.1.1.94). Catalysed by glycerol-3-phosphate dehydrogenase (NAD(P)+): QEZ52_01110.
* 1-Acyl-sn-glycerol 3-phosphate => Phosphatidate. Phosphatidate + CoA <=> 1-Acyl-sn-glycerol 3-phosphate + Acyl-CoA (R02241, EC 2.3.1.51). Catalysed by 1-acyl-sn-glycerol-3-phosphate acyltransferase: QEZ52_05160.
* sn-Glycerol 3-phosphate <=> Glycerone phosphate. sn-Glycerol 3-phosphate + NADP+ <=> Glycerone phosphate + NADPH + H+ (R00844, EC 1.1.1.94). Catalysed by glycerol-3-phosphate dehydrogenase (NAD(P)+): QEZ52_01110.
* sn-Glycerol 3-phosphate <=> Glycerone phosphate. sn-Glycerol 3-phosphate + FAD <=> Glycerone phosphate + FADH2 (R00848, EC 1.1.5.3). Catalysed by glycerol-3-phosphate dehydrogenase: glpD (QEZ52_07020).
* sn-Glycerol 3-phosphate => CDP-glycerol. CTP + sn-Glycerol 3-phosphate <=> Diphosphate + CDP-glycerol (R00856, EC 2.7.7.39). Catalysed by glycerol-3-phosphate cytidylyltransferase: QEZ52_07370.
* sn-Glycerol 3-phosphate => 1-Acyl-sn-glycerol 3-phosphate. Acyl phosphate + sn-Glycerol 3-phosphate <=> 1-Acyl-sn-glycerol 3-phosphate + Orthophosphate (R12241, EC 2.3.1.275). Catalysed by acyl phosphate:glycerol-3-phosphate acyltransferase: plsY (QEZ52_04880).
* CDP-diacylglycerol => Phosphatidylglycerophosphate. CDP-diacylglycerol + sn-Glycerol 3-phosphate <=> CMP + Phosphatidylglycerophosphate (R01801, EC 2.7.8.5). Catalysed by CDP-diacylglycerol---glycerol-3-phosphate 3-phosphatidyltransferase: pgsA (QEZ52_04815).
* Phosphatidylglycerophosphate => Phosphatidylglycerol. Phosphatidylglycerophosphate + H2O <=> Phosphatidylglycerol + Orthophosphate (R02029, EC 3.1.3.27). Catalysed by phosphatidylglycerophosphatase A: QEZ52_12490.
* CDP-diacylglycerol => Phosphatidylcholine. CDP-diacylglycerol + Choline <=> CMP + Phosphatidylcholine (R05794, EC 2.7.8.24). Catalysed by phosphatidylcholine synthase: QEZ52_05800.

## Other genes on the map
* QEZ52_11115: alpha/beta hydrolase [K01048; EC 3.1.1.5]

## Modules complete in this genome
* Phosphatidylethanolamine (PE) biosynthesis, PA => PS => PE (M00093)
